# Cytoskeleton organisation > microtubular network

Organism: Citrus clementina
Source: MapMan bin assignment (PLAZA 5.0)

Cytoskeleton organisation > microtubular network > alpha-beta-Tubulin heterodimer (12):
LOC18033465, LOC18035052, LOC18035551, LOC18037885, LOC18038217, LOC18038374, LOC18039137, LOC18041058, LOC18047329, LOC18048276, LOC18051759, LOC18053290

Cytoskeleton organisation > microtubular network > microtubule Tubulin heterodimer formation (20):
Ciclev10030832m.g, Ciclev10033785m.g, LOC18032268, LOC18033046, LOC18034501, LOC18037573, LOC18038180, LOC18039288, LOC18042193, LOC18044739, LOC18045232, LOC18047083, LOC18049054, LOC18050064, LOC18050515, LOC18050582, LOC18053591, LOC18053851, LOC18055414, LOC18056114

Cytoskeleton organisation > microtubular network > Kinesin microtubule-based motor protein activities (49):
Ciclev10003680m.g, LOC18031848, LOC18031861, LOC18031869, LOC18032371, LOC18032654, LOC18032727, LOC18033169, LOC18034481, LOC18034508, LOC18034779, LOC18034863, LOC18034868, LOC18034873, LOC18035777, LOC18035954, LOC18036275, LOC18036999, LOC18037096, LOC18037153, LOC18037824, LOC18037909, LOC18039021, LOC18039529, LOC18039615,
LOC18040359, LOC18040684, LOC18041025, LOC18041046, LOC18041205, LOC18042687, LOC18042890, LOC18043063, LOC18045637, LOC18045771, LOC18046219, LOC18046653, LOC18046861, LOC18048223, LOC18048307, LOC18048792, LOC18049057, LOC18050431, LOC18051772, LOC18054365, LOC18054591, LOC18054646, LOC18055273, LOC18055901

Cytoskeleton organisation > microtubular network > microtubule dynamics (26):
- Ciclev10003186m.g
- Ciclev10033690m.g
- LOC18031569 (protein SPIRAL1-like 5)
- LOC18032299 (protein WVD2-like 3)
- LOC18035493 (protein WVD2-like 2)
- LOC18035667 (uncharacterized LOC18035667)
- LOC18035782 (microtubule-associated protein RP/EB family member 1C)
- LOC18036764 (uncharacterized LOC18036764)
- LOC18038373 (protein WVD2-like 4)
- LOC18038896 (mucin-12)
- LOC18040382 (filament-like plant protein 3)
- LOC18042570 (filament-like plant protein)
- LOC18043770 (protein SPIRAL1-like 2)
- LOC18043789 (uncharacterized LOC18043789)
- LOC18043855 (protein WVD2-like 7)
- LOC18047363 (microtubule-associated protein RP/EB family member 1A)
- LOC18048145 (protein SPIRAL1-like 5)
- LOC18048401 (protein SPIRAL1-like 3)
- LOC18048784 (uncharacterized LOC18048784)
- LOC18052802 (protein CHUP1, chloroplastic)
- LOC18053316 (protein WVD2-like 7)
- LOC18053602 (protein WVD2-like 7)
- LOC18054670 (protein WVD2-like 6)
- LOC18055240 (microtubule-associated protein TORTIFOLIA1)
- LOC18055402 (protein WVD2-like 6)
- LOC18055652 (uncharacterized LOC18055652)

Identifier: 20.1
Parent bin: Cytoskeleton organisation
Child terms with annotated genes: Cytoskeleton organisation > microtubular network > alpha-beta-Tubulin heterodimer (12); Cytoskeleton organisation > microtubular network > microtubule Tubulin heterodimer formation (20); Cytoskeleton organisation > microtubular network > Kinesin microtubule-based motor protein activities (49); Cytoskeleton organisation > microtubular network > microtubule dynamics (26)
